Thiamine metabolism - Bifidobacterium animalis subsp. lactis Bl-04
KEGG pathway blc00730
Organism: Bifidobacterium animalis subsp. lactis Bl-04 (Prokaryotes > Bacteria > Actinomycetota > Bifidobacterium)
The steps and any description are KEGG's general ones. This genome's genes are matched to them by orthology.
Class: Metabolism > Metabolism of cofactors and vitamins

[Thiamine salvage pathway, HMP/HET => TMP (module M00899, complete in this genome)]
(1) 5-(2-Hydroxyethyl)-4-methylthiazole => 4-Methyl-5-(2-phosphooxyethyl)thiazole. ATP + 5-(2-Hydroxyethyl)-4-methylthiazole <=> ADP + 4-Methyl-5-(2-phosphooxyethyl)thiazole (R04448, EC 2.7.1.50). Catalysed by hydroxyethylthiazole kinase: Balac_1236.
(2) New starting compound: 4-Amino-5-hydroxymethyl-2-methylpyrimidine => 4-Amino-2-methyl-5-(phosphooxymethyl)pyrimidine. ATP + 4-Amino-5-hydroxymethyl-2-methylpyrimidine <=> ADP + 4-Amino-2-methyl-5-(phosphooxymethyl)pyrimidine (R03471, EC 2.7.1.49). Catalysed by hydroxymethylpyrimidine kinase / phosphomethylpyrimidine kinase / thiamine-phosphate diphosphorylase: Balac_1237.
(3) 4-Amino-2-methyl-5-(phosphooxymethyl)pyrimidine => 4-Amino-5-hydroxymethyl-2-methylpyrimidine diphosphate. ATP + 4-Amino-2-methyl-5-(phosphooxymethyl)pyrimidine <=> ADP + 4-Amino-5-hydroxymethyl-2-methylpyrimidine diphosphate (R04509, EC 2.7.4.7). Catalysed by hydroxymethylpyrimidine kinase / phosphomethylpyrimidine kinase / thiamine-phosphate diphosphorylase: Balac_1237.
(4) 4-Amino-5-hydroxymethyl-2-methylpyrimidine diphosphate + 4-Methyl-5-(2-phosphooxyethyl)thiazole => Thiamin monophosphate. 4-Amino-5-hydroxymethyl-2-methylpyrimidine diphosphate + 4-Methyl-5-(2-phosphooxyethyl)thiazole <=> Diphosphate + Thiamin monophosphate (R03223, EC 2.5.1.3). Catalysed by hydroxymethylpyrimidine kinase / phosphomethylpyrimidine kinase / thiamine-phosphate diphosphorylase: Balac_1237.

[Further reactions]
- 4-Amino-5-hydroxymethyl-2-methylpyrimidine diphosphate + 2-(2-Carboxy-4-methylthiazol-5-yl)ethyl phosphate => Thiamin monophosphate. 4-Amino-5-hydroxymethyl-2-methylpyrimidine diphosphate + 2-(2-Carboxy-4-methylthiazol-5-yl)ethyl phosphate <=> Thiamin monophosphate + Diphosphate + CO2 (R10712, EC 2.5.1.3). Catalysed by hydroxymethylpyrimidine kinase / phosphomethylpyrimidine kinase / thiamine-phosphate diphosphorylase: Balac_1237.
- Thiamine => Thiamin diphosphate. ATP + Thiamine <=> AMP + Thiamin diphosphate (R00619, EC 2.7.6.2). Catalysed by thiamine pyrophosphokinase: Balac_1161.
- Thiamin diphosphate => Thiamin triphosphate. Thiamin diphosphate + ADP <=> Thiamin triphosphate + AMP (R11319, EC 2.7.4.3). Catalysed by adenylate kinase: adk (Balac_0403).
- Thiamine => 4-Amino-5-hydroxymethyl-2-methylpyrimidine + 5-(2-Hydroxyethyl)-4-methylthiazole. Thiamine + H2O <=> 4-Amino-5-hydroxymethyl-2-methylpyrimidine + 5-(2-Hydroxyethyl)-4-methylthiazole + H+ (R02133, EC 3.5.99.2). Catalysed by thiaminase (transcriptional activator TenA): Balac_0685.
- 4-Amino-5-aminomethyl-2-methylpyrimidine => 4-Amino-5-hydroxymethyl-2-methylpyrimidine. 4-Amino-5-aminomethyl-2-methylpyrimidine + H2O <=> 4-Amino-5-hydroxymethyl-2-methylpyrimidine + Ammonia (R09993, EC 3.5.99.2). Catalysed by thiaminase (transcriptional activator TenA): Balac_0685.
- D-Glyceraldehyde 3-phosphate + Pyruvate => 1-Deoxy-D-xylulose 5-phosphate. Pyruvate + D-Glyceraldehyde 3-phosphate <=> 1-Deoxy-D-xylulose 5-phosphate + CO2 (R05636, EC 2.2.1.7). Catalysed by 1-deoxy-D-xylulose-5-phosphate synthase: Balac_0588.

[Compounds on the reference map, across all species]
NAD+; Pyridoxal phosphate; Pyruvate; Glycine; Thiamin diphosphate; L-Tyrosine; L-Cysteine; D-Glyceraldehyde 3-phosphate; Thiamine; Thiamin monophosphate; 4-Amino-5-hydroxymethyl-2-methylpyrimidine; Thiamine acetic acid; Thiamin triphosphate; Aminoimidazole ribotide; 5-(2-Hydroxyethyl)-4-methylthiazole; 4-Methyl-5-(2-phosphooxyethyl)thiazole; 4-Amino-2-methyl-5-(phosphooxymethyl)pyrimidine; 4-Amino-5-hydroxymethyl-2-methylpyrimidine diphosphate; Thiamine aldehyde; 1-Deoxy-D-xylulose 5-phosphate; Iminoglycine; Sulfur-carrier protein; [Enzyme]-cysteine; [Enzyme]-S-sulfanylcysteine; Adenylyl-[sulfur-carrier protein]; Thiocarboxy-[sulfur-carrier protein]; N-Formyl-4-amino-5-aminomethyl-2-methylpyrimidine; 2-[(2R,5Z)-2-Carboxy-4-methylthiazol-5(2H)-ylidene]ethyl phosphate; 2-(2-Carboxy-4-methylthiazol-5-yl)ethyl phosphate; 4-Amino-5-aminomethyl-2-methylpyrimidine; ADP-5-ethyl-4-methylthiazole-2-carboxylate

[Modules complete in this genome]
- Thiamine salvage pathway, HMP/HET => TMP (M00899)

[Related pathways]
- Glycolysis / Gluconeogenesis; Purine metabolism; Glycine, serine and threonine metabolism; Cysteine and methionine metabolism; Phenylalanine, tyrosine and tryptophan biosynthesis; Vitamin B6 metabolism
